EMBL GEMs Acidovorax soli DSM 25157: Glycolysis / Gluconeogenesis
Organism: Acidovorax soli DSM 25157
18 reactions and 19 genes.
The model file names no subsystems; reactions are grouped by the subsystem or pathway that their identifiers have in BiGG, VMH, KEGG or MetaCyc, so a group may be only a fragment of its pathway.

1. Alcohol dehydrogenase (ethanol, NADP), EC 1.1.1.1, 1.1.1.184, 1.1.1.2
   Ethanol + NADP+ <=> Acetaldehyde + H+ + NADPH  (cytosol)
   Genes: BLW02_RS11695

2. Enolase, EC 4.2.1.11
   D-Glycerate 2-phosphate <=> H2O + Phosphoenolpyruvate  (cytosol)
   Genes: eno

3. Pyruvate kinase, EC 2.7.1.40
   ADP + H+ + Phosphoenolpyruvate => ATP + Pyruvate  (cytosol)
   Genes: fabF or pyk

4. Pyruvate dehydrogenase, EC 2.3.1.12
   CoA + NAD+ + Pyruvate => Acetyl-CoA + CO2 + NADH  (cytosol)
   Genes: (lpdA and aceE and aceF) or (aceE and aceF and lpdA)

5. Phosphoenolpyruvate synthase, EC 2.7.9.2
   ATP + H2O + Pyruvate => AMP + 2 H+ + Phosphoenolpyruvate + Phosphate  (cytosol)
   Genes: ppsA

6. Fructose-bisphosphate aldolase, EC 4.1.2.13
   D-Fructose 1,6-bisphosphate <=> Dihydroxyacetone phosphate + Glyceraldehyde 3-phosphate  (cytosol)
   Genes: fba

7. Triose-phosphate isomerase, EC 5.3.1.1
   Dihydroxyacetone phosphate <=> Glyceraldehyde 3-phosphate  (cytosol)
   Genes: tpiA

8. Glyceraldehyde-3-phosphate dehydrogenase, EC 1.2.1.59
   Glyceraldehyde 3-phosphate + NAD+ + Phosphate <=> 3-Phospho-D-glyceroyl phosphate + H+ + NADH  (cytosol)
   Genes: gap

9. Phosphoglycerate kinase, EC 2.7.2.3
   3-Phospho-D-glycerate + ATP <=> 3-Phospho-D-glyceroyl phosphate + ADP  (cytosol)
   Genes: BLW02_RS08115

10. Fructose-bisphosphatase, EC 3.1.3.11
   D-Fructose 1,6-bisphosphate + H2O => D-Fructose 6-phosphate + Phosphate  (cytosol)
   Genes: BLW02_RS00625

11. Glucose 6 phosphate isomerase, EC 5.3.1.9
   Beta D glucose 6 phosphate <=> D-Fructose 6-phosphate  (cytosol)
   Genes: pgi

12. Glucose-6-phosphate isomerase, EC 5.3.1.9
   D-Glucose 6-phosphate <=> D-Fructose 6-phosphate  (cytosol)
   Genes: pgi

13. Hexokinase (D-glucose:ATP), EC 2.7.1.2
   ATP + D-Glucose => ADP + D-Glucose 6-phosphate + H+  (cytosol)
   Genes: glk

14. PEPCK re, EC 4.1.1.32
   GTP + Oxaloacetate => CO2 + GDP + Phosphoenolpyruvate  (cytosol)
   Genes: BLW02_RS05265

15. Phosphoglycerate mutase, EC 5.4.2.12
   D-Glycerate 2-phosphate <=> 3-Phospho-D-glycerate  (cytosol)
   Genes: gpmA or BLW02_RS04765

16. Glycogen phosphorylase
   Glycogen + Phosphate => D-Glucose 1-phosphate  (cytosol)

17. Glucose-1-phosphate adenylyltransferase, EC 2.7.7.27
   ATP + D-Glucose 1-phosphate + H+ => ADPglucose + Diphosphate  (cytosol)
   Genes: galU

18. Glycogen synthase (ADPGlc), EC 2.4.1.21
   ADPglucose => ADP + Glycogen + H+  (cytosol)

Genes: BLW02_RS11695, eno, fba, BLW02_RS00625, pgi, gap, galU, glk, lpdA, aceE, aceF, BLW02_RS05265, BLW02_RS08115, gpmA, BLW02_RS04765, ppsA, fabF, pyk, tpiA